AGORA2 Lactobacillus animalis NP51: Terpenoid backbone biosynthesis
Organism: Lactobacillus animalis NP51
11 reactions and 2 genes.
Reactions are grouped by the subsystem they have in other AGORA2 strains.

1. 1-deoxy-D-xylulose 5-phosphate synthase (DXPS), EC 4.1.3.37
   Glyceraldehyde 3-phosphate + H+ + Pyruvate → CO2 + 1-deoxy-D-xylulose 5-phosphate  (cytoplasm)

2. 1-deoxy-D-xylulose reductoisomerase (DXPRIi), EC 1.1.1.267
   1-deoxy-D-xylulose 5-phosphate + H+ + NADPH → 2-C-methyl-D-erythritol 4-phosphate + NADP+  (cytoplasm)

3. 2-C-methyl-D-erythritol 4-phosphate cytidylyltransferase (MEPCT), EC 2.7.7.60
   2-C-methyl-D-erythritol 4-phosphate + CTP + H+ → 4-(cytidine 5-diphospho)-2-C-methyl-D-erythritol + Diphosphate  (cytoplasm)

4. 4-(cytidine 5-diphospho)-2-C-methyl-D-erythritol kinase (CDPMEK), EC 2.7.1.148
   4-(cytidine 5-diphospho)-2-C-methyl-D-erythritol + ATP → 2-phospho-4-(cytidine 5-diphospho)-2-C-methyl-D-erythritol + ADP + H+  (cytoplasm)
   Genes: C0L91_RS04885

5. 2-C-methyl-D-erythritol 2,4-cyclodiphosphate synthase (MECDPS), EC 4.6.1.12
   2-phospho-4-(cytidine 5-diphospho)-2-C-methyl-D-erythritol → 2-C-methyl-D-erythritol 2,4-cyclodiphosphate + CMP  (cytoplasm)

6. 2C-methyl-D-erythritol 2,4 cyclodiphosphate dehydratase (MECDPDH2), EC 1.17.7.1
   2-C-methyl-D-erythritol 2,4-cyclodiphosphate + NADH → 1-hydroxy-2-methyl-2-(E)-butenyl 4-diphosphate + H2O + NAD+  (cytoplasm)

7. 1-hydroxy-2-methyl-2-(E)-butenyl 4-diphosphate reductase (dmpp) (DMPPS), EC 1.17.1.2
   1-hydroxy-2-methyl-2-(E)-butenyl 4-diphosphate + H+ + NADH → Dimethylallyl diphosphate + H2O + NAD+  (cytoplasm)

8. geranylgeranyltranstransferase (GGTT), EC 2.5.1.81
   2-trans,6-trans,10-trans-geranylgeranyl diphosphate(3-) + Isopentenyl diphosphate → all-trans-Pentaprenyl diphosphate + Diphosphate  (cytoplasm)
   Genes: C0L91_RS06535

9. trans-pentaprenyltranstransferase (PPTT), EC 2.5.1.90
   Isopentenyl diphosphate + all-trans-Pentaprenyl diphosphate → all-trans-Hexaprenyl diphosphate + Diphosphate  (cytoplasm)
   Genes: C0L91_RS06535

10. trans-hexaprenyltranstransferase (HEXTT), EC 2.5.1.30
   all-trans-Hexaprenyl diphosphate + Isopentenyl diphosphate → all-trans-Heptaprenyl diphosphate + Diphosphate  (cytoplasm)
   Genes: unknown gene and C0L91_RS06535

11. all-trans-Heptaprenyltransferase (HETT), EC 2.5.1.90
   all-trans-Heptaprenyl diphosphate + Isopentenyl diphosphate → all-trans-Octaprenyl diphosphate + Diphosphate  (cytoplasm)

Genes: C0L91_RS04885, C0L91_RS06535